Organism: Vespula germanica. Proteins placed by automatic annotation (unreviewed entries).

Other members. Genes: HZH68_008215 (A0A834K3L3), HZH68_005989 (A0A834KAZ5)

Pathway: protein sumoylation (protein modification) in Vespula germanica.
